A KEGG organism pathway
Organism: Pandoraea fibrosis (Prokaryotes > Bacteria > Betaproteobacteria > Pandoraea)
Derived from the reference map by orthology, which does not show that the pathway is active here.

[Reactions]
UDP-N-acetyl-alpha-D-glucosamine => UDP-N-acetyl-3-(1-carboxyvinyl)-D-glucosamine. Phosphoenolpyruvate + UDP-N-acetyl-alpha-D-glucosamine <=> UDP-N-acetyl-3-(1-carboxyvinyl)-D-glucosamine + Orthophosphate (R00660, EC 2.5.1.7). Catalysed by UDP-N-acetylglucosamine 1-carboxyvinyltransferase: PI93_007570, murA (PI93_005415).
UDP-N-acetyl-3-(1-carboxyvinyl)-D-glucosamine => UDP-N-acetylmuramate. UDP-N-acetylmuramate + NAD+ <=> UDP-N-acetyl-3-(1-carboxyvinyl)-D-glucosamine + NADH + H+ (R03191, EC 1.3.1.98). Catalysed by UDP-N-acetylmuramate dehydrogenase: murB (PI93_008555).
UDP-N-acetylmuramate => UDP-N-acetylmuramoyl-L-alanine. ATP + UDP-N-acetylmuramate + L-Alanine <=> ADP + Orthophosphate + UDP-N-acetylmuramoyl-L-alanine (R03193, EC 6.3.2.8). Catalysed by UDP-N-acetylmuramate--alanine ligase: PI93_006280.
UDP-N-acetylmuramoyl-L-alanine => UDP-N-acetylmuramoyl-L-alanyl-D-glutamate. ATP + UDP-N-acetylmuramoyl-L-alanine + D-Glutamate <=> ADP + Orthophosphate + UDP-N-acetylmuramoyl-L-alanyl-D-glutamate (R02783, EC 6.3.2.9). Catalysed by UDP-N-acetylmuramoylalanine--D-glutamate ligase: PI93_006265.
UDP-N-acetylmuramoyl-L-alanyl-gamma-D-glutamyl-L-lysine + D-Alanyl-D-alanine => UDPMurNAc(oyl-L-Ala-D-gamma-Glu-L-Lys-D-Ala-D-Ala). ATP + UDP-N-acetylmuramoyl-L-alanyl-gamma-D-glutamyl-L-lysine + D-Alanyl-D-alanine <=> ADP + Orthophosphate + UDPMurNAc(oyl-L-Ala-D-gamma-Glu-L-Lys-D-Ala-D-Ala) (R04573, EC 6.3.2.10). Catalysed by UDP-N-acetylmuramoyl-tripeptide--D-alanyl-D-alanine ligase: murF (PI93_006255).
UDPMurNAc(oyl-L-Ala-D-gamma-Glu-L-Lys-D-Ala-D-Ala) + di-trans,poly-cis-Undecaprenyl phosphate => MurAc(oyl-L-Ala-D-gamma-Glu-L-Lys-D-Ala-D-Ala)-diphospho-undecaprenol. UDPMurNAc(oyl-L-Ala-D-gamma-Glu-L-Lys-D-Ala-D-Ala) + di-trans,poly-cis-Undecaprenyl phosphate <=> UMP + MurAc(oyl-L-Ala-D-gamma-Glu-L-Lys-D-Ala-D-Ala)-diphospho-undecaprenol (R05629, EC 2.7.8.13). Catalysed by phospho-N-acetylmuramoyl-pentapeptide-transferase: PI93_006260.
MurAc(oyl-L-Ala-D-gamma-Glu-L-Lys-D-Ala-D-Ala)-diphospho-undecaprenol => Undecaprenyl-diphospho-N-acetylmuramoyl-(N-acetylglucosamine)-L-alanyl-gamma-D-glutamyl-L-lysyl-D-alanyl-D-alanine. MurAc(oyl-L-Ala-D-gamma-Glu-L-Lys-D-Ala-D-Ala)-diphospho-undecaprenol + UDP-N-acetyl-alpha-D-glucosamine <=> Undecaprenyl-diphospho-N-acetylmuramoyl-(N-acetylglucosamine)-L-alanyl-gamma-D-glutamyl-L-lysyl-D-alanyl-D-alanine + UDP (R05662, EC 2.4.1.227). Catalysed by UDP-N-acetylglucosamine--N-acetylmuramyl-(pentapeptide) pyrophosphoryl-undecaprenol N-acetylglucosamine transferase: murG (PI93_006275).
UDP-N-acetylmuramoyl-L-alanyl-D-glutamate => UDP-N-acetylmuramoyl-L-alanyl-gamma-D-glutamyl-meso-2,6-diaminopimelate. ATP + UDP-N-acetylmuramoyl-L-alanyl-D-glutamate + meso-2,6-Diaminoheptanedioate <=> ADP + Orthophosphate + UDP-N-acetylmuramoyl-L-alanyl-gamma-D-glutamyl-meso-2,6-diaminopimelate (R02788, EC 6.3.2.13). Catalysed by UDP-N-acetylmuramoyl-L-alanyl-D-glutamate--2,6-diaminopimelate ligase: PI93_006250.
UDP-N-acetylmuramoyl-L-alanyl-gamma-D-glutamyl-meso-2,6-diaminopimelate + D-Alanyl-D-alanine => UDP-N-acetylmuramoyl-L-alanyl-D-glutamyl-6-carboxy-L-lysyl-D-alanyl-D-alanine. ATP + UDP-N-acetylmuramoyl-L-alanyl-gamma-D-glutamyl-meso-2,6-diaminopimelate + D-Alanyl-D-alanine <=> ADP + Orthophosphate + UDP-N-acetylmuramoyl-L-alanyl-D-glutamyl-6-carboxy-L-lysyl-D-alanyl-D-alanine (R04617, EC 6.3.2.10). Catalysed by UDP-N-acetylmuramoyl-tripeptide--D-alanyl-D-alanine ligase: murF.
UDP-N-acetylmuramoyl-L-alanyl-D-glutamyl-6-carboxy-L-lysyl-D-alanyl-D-alanine + di-trans,poly-cis-Undecaprenyl phosphate => Undecaprenyl-diphospho-N-acetylmuramoyl-L-alanyl-D-glutamyl-meso-2,6-diaminopimeloyl-D-alanyl-D-alanine. UDP-N-acetylmuramoyl-L-alanyl-D-glutamyl-6-carboxy-L-lysyl-D-alanyl-D-alanine + di-trans,poly-cis-Undecaprenyl phosphate <=> UMP + Undecaprenyl-diphospho-N-acetylmuramoyl-L-alanyl-D-glutamyl-meso-2,6-diaminopimeloyl-D-alanyl-D-alanine (R05630, EC 2.7.8.13). Catalysed by phospho-N-acetylmuramoyl-pentapeptide-transferase: PI93_006260.
Undecaprenyl-diphospho-N-acetylmuramoyl-L-alanyl-D-glutamyl-meso-2,6-diaminopimeloyl-D-alanyl-D-alanine => Undecaprenyl-diphospho-N-acetylmuramoyl-(N-acetylglucosamine)-L-alanyl-D-glutamyl-meso-2,6-diaminopimeloyl-D-alanyl-D-alanine. Undecaprenyl-diphospho-N-acetylmuramoyl-L-alanyl-D-glutamyl-meso-2,6-diaminopimeloyl-D-alanyl-D-alanine + UDP-N-acetyl-alpha-D-glucosamine <=> Undecaprenyl-diphospho-N-acetylmuramoyl-(N-acetylglucosamine)-L-alanyl-D-glutamyl-meso-2,6-diaminopimeloyl-D-alanyl-D-alanine + UDP (R05032, EC 2.4.1.227). Catalysed by UDP-N-acetylglucosamine--N-acetylmuramyl-(pentapeptide) pyrophosphoryl-undecaprenol N-acetylglucosamine transferase: murG.
UDP-N-acetyl-3-(1-carboxyvinyl)-D-glucosamine => UDP-N-acetylmuramate. UDP-N-acetylmuramate + NADP+ <=> UDP-N-acetyl-3-(1-carboxyvinyl)-D-glucosamine + NADPH + H+ (R03192, EC 1.3.1.98). Catalysed by UDP-N-acetylmuramate dehydrogenase: murB.
D-Alanine <=> D-Alanyl-D-alanine. ATP + 2 D-Alanine <=> ADP + Orthophosphate + D-Alanyl-D-alanine (R01150, EC 6.3.2.4). Catalysed by D-alanine-D-alanine ligase: PI93_006285.
trans,trans-Farnesyl diphosphate => di-trans,poly-cis-Undecaprenyl diphosphate. trans,trans-Farnesyl diphosphate + 8 Isopentenyl diphosphate <=> di-trans,poly-cis-Undecaprenyl diphosphate + 8 Diphosphate (R06447, EC 2.5.1.31). Catalysed by undecaprenyl diphosphate synthase: uppS (PI93_016595).
di-trans,poly-cis-Undecaprenyl diphosphate => di-trans,poly-cis-Undecaprenyl phosphate. di-trans,poly-cis-Undecaprenyl diphosphate + H2O <=> di-trans,poly-cis-Undecaprenyl phosphate + Orthophosphate (R05627, EC 3.6.1.27). Catalysed by undecaprenyl-diphosphatase: PI93_007185, PI93_000470; undecaprenyl-diphosphatase: PI93_022420.

[Other genes on the map]
mtgA (PI93_006555): monofunctional biosynthetic peptidoglycan transglycosylase [K03814; EC 2.4.99.28]
PI93_013575: PBP1A family penicillin-binding protein [K05366; EC 2.4.99.28, 3.4.16.4]
PI93_003325: penicillin-binding protein [K05366; EC 2.4.99.28, 3.4.16.4]
PI93_005250: PBP1A family penicillin-binding protein [K05366; EC 2.4.99.28, 3.4.16.4]
pbpC (PI93_024535): penicillin-binding protein 1C [K05367; EC 2.4.99.28]
mrdA (PI93_000945): penicillin-binding protein 2 [K05515; EC 3.4.16.4]
PI93_006245: penicillin-binding protein 2 [K03587; EC 3.4.16.4]
PI93_010715: penicillin-binding protein 2 [K03587; EC 3.4.16.4]
PI93_002200: D-alanyl-D-alanine carboxypeptidase [K07258; EC 3.4.16.4]
dacB (PI93_010025): D-alanyl-D-alanine carboxypeptidase/D-alanyl-D-alanine-endopeptidase [K07259; EC 3.4.16.4, 3.4.21.-]

This pathway is Peptidoglycan biosynthesis - Pandoraea fibrosis.
KEGG pathway pfib00550
Class: Metabolism > Glycan biosynthesis and metabolism
